A KEGG organism pathway
Organism: Corynebacterium qintianiae (Prokaryotes > Bacteria > Actinomycetota > Corynebacterium)
The steps and any description are KEGG's general ones. This genome's genes are matched to them by orthology.

Reaction sequence 1
1) L-Glutamate => N-Acetyl-L-glutamate. Acetyl-CoA + L-Glutamate <=> CoA + N-Acetyl-L-glutamate (R00259, EC 2.3.1.1). Catalysed by glutamate N-acetyltransferase / amino-acid N-acetyltransferase: argJ (G7Y29_05060); N-acetylglutamate synthase: G7Y29_09405.
2) N-Acetyl-L-glutamate => N-Acetyl-L-glutamate 5-phosphate. ATP + N-Acetyl-L-glutamate <=> ADP + N-Acetyl-L-glutamate 5-phosphate (R02649, EC 2.7.2.8). Catalysed by acetylglutamate kinase: argB (G7Y29_05065).
3) N-Acetyl-L-glutamate 5-phosphate => N-Acetyl-L-glutamate 5-semialdehyde. N-Acetyl-L-glutamate 5-semialdehyde + Orthophosphate + NADP+ <=> N-Acetyl-L-glutamate 5-phosphate + NADPH + H+ (R03443, EC 1.2.1.38). Catalysed by N-acetyl-gamma-glutamyl-phosphate reductase: G7Y29_05055.
4) N-Acetyl-L-glutamate 5-semialdehyde => N-Acetylornithine. N-Acetylornithine + 2-Oxoglutarate <=> N-Acetyl-L-glutamate 5-semialdehyde + L-Glutamate (R02283, EC 2.6.1.11). Catalysed by acetylornithine/N-succinyldiaminopimelate aminotransferase: G7Y29_05070.
5) N-Acetylornithine <=> L-Ornithine. N-Acetylornithine + L-Glutamate <=> L-Ornithine + N-Acetyl-L-glutamate (R02282, EC 2.3.1.35). Catalysed by glutamate N-acetyltransferase / amino-acid N-acetyltransferase: argJ.

Reaction sequence 2
1) Carbamoyl phosphate + L-Ornithine => L-Citrulline. Carbamoyl phosphate + L-Ornithine <=> Orthophosphate + L-Citrulline (R01398, EC 2.1.3.3). Catalysed by ornithine carbamoyltransferase: argF (G7Y29_05075).
2) L-Citrulline + L-Aspartate => N-(L-Arginino)succinate. ATP + L-Citrulline + L-Aspartate <=> AMP + Diphosphate + N-(L-Arginino)succinate (R01954, EC 6.3.4.5). Catalysed by argininosuccinate synthase: G7Y29_05085.
3) N-(L-Arginino)succinate => L-Arginine + Fumarate. N-(L-Arginino)succinate <=> Fumarate + L-Arginine (R01086, EC 4.3.2.1). Catalysed by argininosuccinate lyase: argH (G7Y29_05090).

Reaction sequence 3 (genes listed for only part of it)
1) Ammonia => L-Glutamine. ATP + L-Glutamate + Ammonia <=> ADP + Orthophosphate + L-Glutamine (R00253, EC 6.3.1.2). Catalysed by glutamine synthetase: glnA (G7Y29_07535), glnA (G7Y29_07595).
2) L-Glutamine => Carbamoyl phosphate. 2 ATP + L-Glutamine + HCO3- + H2O <=> 2 ADP + Orthophosphate + L-Glutamate + Carbamoyl phosphate (R00575, EC 6.3.5.5). Catalysed by carbamoyl-phosphate synthase large subunit: carB (G7Y29_05835); carbamoyl-phosphate synthase small subunit: carA (G7Y29_05840).
3) Carbamoyl phosphate => L-Citrulline. Reaction R01398 (argF), as in step 1 of reaction sequence 2.
4) L-Citrulline => N-(L-Arginino)succinate. Reaction R01954 (G7Y29_05085), as in step 2 of reaction sequence 2.
5) N-(L-Arginino)succinate => L-Arginine. Reaction R01086 (argH), as in step 3 of reaction sequence 2.
6) L-Arginine => CO2 + Ammonia. Reaction R13308. No gene is listed for this step.

Further reactions
  L-Glutamate <=> Ammonia. L-Glutamate + NADP+ + H2O <=> 2-Oxoglutarate + Ammonia + NADPH + H+ (R00248, EC 1.4.1.4). Catalysed by glutamate dehydrogenase (NADP+): gdhA (G7Y29_06975).
  L-Glutamine => Ammonia. L-Glutamine + H2O <=> L-Glutamate + Ammonia (R00256, EC 3.5.1.2, 6.3.5.5). Catalysed by glutaminase: G7Y29_00245; carbamoyl-phosphate synthase large subunit: carB; carbamoyl-phosphate synthase small subunit: carA; phosphoribosylformylglycinamidine synthase subunit PurQ / glutaminase: purQ (G7Y29_08945).
  2-Oxoglutarate => L-Glutamate. L-Alanine + 2-Oxoglutarate <=> Pyruvate + L-Glutamate (R00258, EC 2.6.1.2). Catalysed by alanine-synthesizing transaminase: G7Y29_09680.

Compounds on the reference map, across all species
CO2; Ammonia; L-Glutamate; 2-Oxoglutarate; L-Aspartate; L-Arginine; L-Glutamine; L-Ornithine; Urea; Fumarate; Carbamoyl phosphate; L-Citrulline; N-Acetylornithine; N-Acetyl-L-glutamate; Urea-1-carboxylate; N-Acetyl-L-glutamate 5-semialdehyde; N-(L-Arginino)succinate; N-Acetyl-L-glutamate 5-phosphate; N-Acetyl-L-citrulline; LysW-L-glutamate; LysW-L-glutamyl 5-phosphate; LysW-L-glutamate 5-semialdehyde; LysW-L-ornithine

The pathway described above: Arginine biosynthesis - Corynebacterium qintianiae
KEGG pathway cqn00220
Class: Metabolism > Amino acid metabolism

Modules complete in this genome
  Ornithine biosynthesis, glutamate => ornithine (M00028)
  Arginine biosynthesis, ornithine => arginine (M00844)

Related pathways
  Citrate cycle (TCA cycle); Pyrimidine metabolism; Alanine, aspartate and glutamate metabolism; Arginine and proline metabolism; D-Amino acid metabolism; Nitrogen metabolism
